Pathway: Galactose metabolism - Cytobacillus firmus
KEGG pathway cfir00052
Organism: Cytobacillus firmus (Prokaryotes > Bacteria > Bacilli > Cytobacillus)
Derived from the reference map by orthology, which does not show that the pathway is active here.
Class: Metabolism > Carbohydrate metabolism

Galactose degradation, Leloir pathway, galactose => alpha-D-glucose-1P (module M00632, partly present):
1) D-Galactose <=> alpha-D-Galactose (R10619, EC 5.1.3.3). Catalysed by aldose 1-epimerase: NAF01_13360.
2) alpha-D-Galactose => alpha-D-Galactose 1-phosphate. Reaction R01092. No gene is listed for this step.
3) alpha-D-Galactose 1-phosphate + UDP-glucose <=> UDP-alpha-D-galactose + D-Glucose 1-phosphate. Reaction R00955. No gene is listed for this step.
4) UDP-alpha-D-galactose <=> UDP-glucose. UDP-glucose <=> UDP-alpha-D-galactose (R00291, EC 5.1.3.2). Catalysed by UDP-glucose 4-epimerase: galE (NAF01_04180), NAF01_12360, galE (NAF01_20915).

Further reactions:
  D-Galactonate => 2-Dehydro-3-deoxy-D-galactonate. D-Galactonate <=> 2-Dehydro-3-deoxy-D-galactonate + H2O (R03033, EC 4.2.1.6). Catalysed by galactonate dehydratase: dgoD (NAF01_22350).
  D-Tagatose 6-phosphate <=> D-Tagatose 1,6-bisphosphate. D-Tagatose 6-phosphate + ATP <=> D-Tagatose 1,6-bisphosphate + ADP (R03236, EC 2.7.1.11). Catalysed by 6-phosphofructokinase 1: pfkA (NAF01_19960).
  D-Tagatose 6-phosphate <=> D-Tagatose 1,6-bisphosphate. CTP + D-Tagatose 6-phosphate <=> CDP + D-Tagatose 1,6-bisphosphate (R03237, EC 2.7.1.11). Catalysed by 6-phosphofructokinase 1: pfkA.
  D-Tagatose 6-phosphate <=> D-Tagatose 1,6-bisphosphate. UTP + D-Tagatose 6-phosphate <=> UDP + D-Tagatose 1,6-bisphosphate (R03238, EC 2.7.1.11). Catalysed by 6-phosphofructokinase 1: pfkA.
  D-Tagatose 6-phosphate <=> D-Tagatose 1,6-bisphosphate. ITP + D-Tagatose 6-phosphate <=> IDP + D-Tagatose 1,6-bisphosphate (R03239, EC 2.7.1.11). Catalysed by 6-phosphofructokinase 1: pfkA.
  Galactitol => Galactitol 1-phosphate. Galactitol + Protein N(pi)-phospho-L-histidine <=> Galactitol 1-phosphate + Protein histidine (R05570, EC 2.7.1.200). Catalysed by galactitol PTS system EIIA component: NAF01_23245; galactitol PTS system EIIB component: NAF01_23260; galactitol PTS system EIIC component: NAF01_23250.
  alpha-D-Glucose <=> alpha-D-Glucose 6-phosphate. ATP + alpha-D-Glucose <=> ADP + alpha-D-Glucose 6-phosphate (R01786, EC 2.7.1.2). Catalysed by glucokinase: NAF01_18535.
  Sucrose => D-Glucose + D-Fructose. Sucrose + H2O <=> D-Fructose + D-Glucose (R00801, EC 3.2.1.10, 3.2.1.20, 3.2.1.26). Catalysed by oligo-1,6-glucosidase: NAF01_07705, NAF01_10410, NAF01_10415, NAF01_23410; alpha-glucosidase: NAF01_24320; beta-fructofuranosidase: NAF01_14395.
  Raffinose => Melibiose. Raffinose + H2O <=> Melibiose + D-Fructose (R02410, EC 3.2.1.26). Catalysed by beta-fructofuranosidase: NAF01_14395.
  Stachyose => D-Gal alpha 1->6D-Gal alpha 1->6D-Glucose. Stachyose + H2O <=> D-Gal alpha 1->6D-Gal alpha 1->6D-Glucose + D-Fructose (R03635, EC 3.2.1.26). Catalysed by beta-fructofuranosidase: NAF01_14395.
  D-Glucose 1-phosphate <=> UDP-glucose. UTP + D-Glucose 1-phosphate <=> Diphosphate + UDP-glucose (R00289, EC 2.7.7.9). Catalysed by UTP--glucose-1-phosphate uridylyltransferase: galU (NAF01_04185), galU (NAF01_12245), galU (NAF01_20950), galU (NAF01_22915).
  D-Glucose 1-phosphate <=> alpha-D-Glucose 6-phosphate (R00959, EC 5.4.2.2). Catalysed by phosphoglucomutase: NAF01_06200, NAF01_22835.

Compounds on the reference map, across all species:
UDP-glucose; D-Glucose; UDP-alpha-D-galactose; D-Fructose 6-phosphate; Sucrose; D-Fructose; D-Glucose 1-phosphate; Glycerone phosphate; Glycerol; D-Glyceraldehyde 3-phosphate; D-Galactose; myo-Inositol; D-Mannose; Lactose; alpha-D-Glucose; alpha-D-Galactose 1-phosphate; Raffinose; D-Glyceraldehyde; alpha-D-Glucose 6-phosphate; D-Sorbitol; D-Tagatose; D-Galactonate; alpha-D-Galactose; D-Tagatose 6-phosphate; D-Galactose 6-phosphate; N-Acetyl-D-galactosamine; 2-Dehydro-3-deoxy-D-galactonate; alpha-D-Galactosyl-(1->3)-1D-myo-inositol; 2-Dehydro-3-deoxy-6-phospho-D-galactonate; Stachyose; Galactitol; D-Galactosamine; D-Galactono-1,5-lactone; D-Galactono-1,4-lactone; UDP-alpha-D-galactofuranose; D-Tagatose 1,6-bisphosphate; Lactose 6'-phosphate; Melibiitol; Epimelibiose; 3-beta-D-Galactosyl-sn-glycerol; Melibiose; D-Gal alpha 1->6D-Gal alpha 1->6D-Glucose; Galactan; Galactitol 1-phosphate; N-Acetyl-D-galactosamine 6-phosphate; D-Galactosamine 6-phosphate

Related pathways:
  Glycolysis / Gluconeogenesis; Pentose phosphate pathway; Pentose and glucuronate interconversions; Fructose and mannose metabolism; Amino sugar and nucleotide sugar metabolism
